Tricarboxylic acid cycle in Bipolaris zeicola 26-R-13

Class: Carbohydrate metabolism. Proteins placed by automatic annotation (unreviewed entries).

Sub-pathway: succinate from succinyl-CoA (ligase route)
Step 1 of 1: succinate--CoA ligase (ADP-forming) (EC 6.2.1.5). Genes: COCCADRAFT_99886 (W6Y2X8), COCCADRAFT_84379 (W6YJR9)
  succinate + ATP + CoA = succinyl-CoA + ADP + phosphate [RHEA:17661]

Sub-pathway: fumarate from succinate (eukaryal route)
Step 1 of 1: succinate dehydrogenase (EC 1.3.5.1). Genes: COCCADRAFT_87049 (W6YBI7), COCCADRAFT_85691 (W6YPE3), COCCADRAFT_90293 (W6YVV5)
  a quinone + succinate = fumarate + a quinol [RHEA:40523]
